Ligand: CG30281
Organism: Drosophila melanogaster

Receptors in cell-cell communication lists:
1. Cad96Ca (Tyrosine kinase receptor Cad96Ca): listed by FlyPhoneDB2; other; moderate rank; prediction
2. Cont (Contactin): listed by FlyPhoneDB2; other; moderate rank; prediction
3. ItgaPS4 (Integrin alpha-PS4): listed by FlyPhoneDB2; other; moderate rank; prediction
4. Ptp10D (Tyrosine-protein phosphatase 10D): listed by FlyPhoneDB2; other; moderate rank; prediction
5. Tie: listed by FlyPhoneDB2; other; moderate rank; prediction
6. Tl (Protein toll): listed by FlyPhoneDB2; other; moderate rank; prediction
7. Tollo (Toll-like receptor Tollo): listed by FlyPhoneDB2; other; moderate rank; prediction
8. mew (Integrin alpha-PS1): listed by FlyPhoneDB2; other; moderate rank; prediction